Detoxification

Organism: Fraxinus excelsior (European ash)
Source: Plant Reactome R-FEX-9613003

Inferred computationally, by protein orthology, from the curated rice pathway; names of forms and residue numbers follow that pathway's proteins.

Parent pathway: Metabolism and regulation
Child pathways:
- Reactive oxygen species (ROS) homeostasis

Members (sub-pathways included) (20): FRAEX38873_v2_000048260, FRAEX38873_v2_000050970, FRAEX38873_v2_000070500, FRAEX38873_v2_000072650, FRAEX38873_v2_000081780, FRAEX38873_v2_000109940, FRAEX38873_v2_000138120, FRAEX38873_v2_000142930, FRAEX38873_v2_000187340, FRAEX38873_v2_000193030, FRAEX38873_v2_000225880, FRAEX38873_v2_000235260, FRAEX38873_v2_000277330, FRAEX38873_v2_000288250, FRAEX38873_v2_000294880, FRAEX38873_v2_000297300, FRAEX38873_v2_000309880, FRAEX38873_v2_000333100, FRAEX38873_v2_000360570, FRAEX38873_v2_000398330
Oryza sativa Japonica Group genes: RBOHE, RBOHF